Organism: Roseovarius nanhaiticus. Proteins placed by automatic annotation (unreviewed entries).

Sub-pathway: L-tryptophan from chorismate
Step 1 of 5: anthranilate synthase (EC 4.1.3.27). Genes: trpE (SAMN05421666_1777, A0A1N7G8H5)
  chorismate + L-glutamine = anthranilate + pyruvate + L-glutamate + H(+) [RHEA:21732]
Step 2 of 5: anthranilate phosphoribosyltransferase (EC 2.4.2.18). Genes: trpD (SAMN05421666_1773, A0A1N7G8K4)
  N-(5-phospho-beta-D-ribosyl)anthranilate + diphosphate = 5-phospho-alpha-D-ribose 1-diphosphate + anthranilate [RHEA:11768]
Step 3 of 5: phosphoribosylanthranilate isomerase (EC 5.3.1.24). Genes: trpF (SAMN05421666_1437, A0A1N7FWL6)
  N-(5-phospho-beta-D-ribosyl)anthranilate = 1-(2-carboxyphenylamino)-1-deoxy-D-ribulose 5-phosphate [RHEA:21540]
Step 4 of 5: indole-3-glycerol-phosphate synthase (EC 4.1.1.48). Genes: trpC (SAMN05421666_1772, A0A1N7G8E8)
  1-(2-carboxyphenylamino)-1-deoxy-D-ribulose 5-phosphate + H(+) = (1S,2R)-1-C-(indol-3-yl)glycerol 3-phosphate + CO2 + H2O [RHEA:23476]
Step 5 of 5: tryptophan synthase (EC 4.2.1.20). Genes: trpB (SAMN05421666_1438, A0A1N7FWW8), trpA (SAMN05421666_2564, A0A1N7H613)
  (1S,2R)-1-C-(indol-3-yl)glycerol 3-phosphate + L-serine = D-glyceraldehyde 3-phosphate + L-tryptophan + H2O [RHEA:10532]

Pathway: L-tryptophan biosynthesis (amino-acid biosynthesis) in Roseovarius nanhaiticus.
